Pathway: Other glycan degradation - Limosilactobacillus allomucosae
KEGG pathway lalo00511
Organism: Limosilactobacillus allomucosae (Prokaryotes > Bacteria > Bacilli > Limosilactobacillus)
Genes are placed on KEGG's reference pathway by orthology. The organism may not use every step.
Only part of this genome's gene assignments is listed here.
Class: Metabolism > Glycan biosynthesis and metabolism

Genes
ABC765_01200: beta-galactosidase small subunit [K01190; EC 3.2.1.23]
